# Monobactam biosynthesis - Corynebacterium kefirresidentii
KEGG pathway ckf00261
Organism: Corynebacterium kefirresidentii (Prokaryotes > Bacteria > Actinomycetota > Corynebacterium)
Projected from a reference pathway through KEGG orthologs, so not all of it need apply to this organism.
Class: Metabolism > Biosynthesis of other secondary metabolites

Monobactams are beta-lactam antibiotics containing a monocyclic beta-lactam nucleus, which is structurally different from penicillin and cephalosporin core structures with another fused ring. This diagram shows biosynthesis of nocardicin A, a naturally occurring monobactam, via the pentapeptide formed by condensation of L-4-hydroxyphenylglycine (L-pHPG), L-arginine and L-serine. Other naturally occurring monobactams are also shown but the biosynthetic pathway is not yet fully characterized. Sulfazecin and other 3-aminomonobactamic acid derivatives are derived from serine or threonine, and tabtoxinine-beta-lactam is a phytotoxin. Aztreonam, a synthetic monobactam originally isolated as SQ 26,180 from Chromobacterium violaceum, is the first clinically used monobactam.

Reactions:
L-Aspartate => 4-Phospho-L-aspartate. ATP + L-Aspartate <=> ADP + 4-Phospho-L-aspartate (R00480, EC 2.7.2.4). Catalysed by aspartate kinase: I6I12_11775.
Sulfate => Adenylyl sulfate. ATP + Sulfate <=> Diphosphate + Adenylyl sulfate (R00529, EC 2.7.7.4). Catalysed by sulfate adenylyltransferase subunit 1: I6I12_02070; sulfate adenylyltransferase subunit 2: I6I12_02065.
Pyruvate + L-Aspartate 4-semialdehyde => (2S,4S)-4-Hydroxy-2,3,4,5-tetrahydrodipicolinate. L-Aspartate 4-semialdehyde + Pyruvate <=> (2S,4S)-4-Hydroxy-2,3,4,5-tetrahydrodipicolinate + H2O (R10147, EC 4.3.3.7). Catalysed by 4-hydroxy-tetrahydrodipicolinate synthase: dapA (I6I12_05475).
(2S,4S)-4-Hydroxy-2,3,4,5-tetrahydrodipicolinate => 2,3,4,5-Tetrahydrodipicolinate. 2,3,4,5-Tetrahydrodipicolinate + NAD+ + H2O <=> (2S,4S)-4-Hydroxy-2,3,4,5-tetrahydrodipicolinate + NADH + H+ (R04198, EC 1.17.1.8). Catalysed by 4-hydroxy-tetrahydrodipicolinate reductase: I6I12_05465.
(2S,4S)-4-Hydroxy-2,3,4,5-tetrahydrodipicolinate => 2,3,4,5-Tetrahydrodipicolinate. 2,3,4,5-Tetrahydrodipicolinate + NADP+ + H2O <=> (2S,4S)-4-Hydroxy-2,3,4,5-tetrahydrodipicolinate + NADPH + H+ (R04199, EC 1.17.1.8). Catalysed by 4-hydroxy-tetrahydrodipicolinate reductase: I6I12_05465.

Other genes on the map:
I6I12_11770: aspartate-semialdehyde dehydrogenase [K00133; EC 1.2.1.11]
